One subsystem of EMBL GEMs Cnuella takakiae RG1 1, a genome-scale metabolic model of Cnuella takakiae RG1 1: 11 reactions and 7 genes.
The model file names no subsystems; reactions are grouped by the subsystem or pathway that their identifiers have in BiGG, VMH, KEGG or MetaCyc, so a group may be only a fragment of its pathway.

1. Arginase, EC 3.5.3.1
   L-Arginine + H2O -> Urea + L Ornithine  (cytosol)
   Genes: WP_073039923.1

2. Ornithine carbamoyltransferase, EC 2.1.3.3
   Carbamoyl phosphate + L Ornithine <-> L-Citrulline + H+ + Phosphate  (cytosol)

3. Dihydroxy acid dehydratase  2 3 dihydroxy 3 methylpentanoate
   (R)-2,3-Dihydroxy-3-methylpentanoate -> H2O + R 2 Oxo 3 methylpentanoate  (cytosol)
   Genes: WP_083639305.1

4. Isoleucine dehydrogenase, EC 1.4.1.20, 1.4.1.9
   H2O + L-Isoleucine + NAD+ <-> H+ + NADH + Ammonium + R 2 Oxo 3 methylpentanoate  (cytosol)

5. Gamma glutamyltransferase, EC 3.4.19, 3.4.19.13
   Reduced glutathione + H2O <-> Cys-Gly + L-Glutamate  (extracellular space)
   Genes: WP_083596708.1

6. Imidazole glycerol 3 phosphate synthase, EC 2.4.2.-, 4.1.3.-, 4.3.2.
   L-Glutamine + 5-[(5-phospho-1-deoxyribulos-1-ylamino)methylideneamino]-1-(5-phosphoribosyl)imidazole-4-carboxamide -> 5-Amino-1-(5-Phospho-D-ribosyl)imidazole-4-carboxamide + D-erythro-1-(Imidazol-4-yl)glycerol 3-phosphate + L-Glutamate + 2 H+  (cytosol)
   Genes: WP_073041364.1

7. Histidinol phosphate transaminase, EC 2.6.1.9
   L-Glutamate + 3-(Imidazol-4-yl)-2-oxopropyl phosphate -> 2-Oxoglutarate + H+ + L-Histidinol phosphate  (cytosol)
   Genes: WP_073044660.1

8. Methylmalonate semialdehyde dehydrogenase  acylating
   CoA + NAD+ + S Methylmalonate semialdehyde -> CO2 + NADH + Propanoyl-CoA  (cytosol)

9. Tryptophanase  L cysteine, EC 4.4.1.1, 4.4.1.28, 4.4.1.8
   L-Cysteine + H2O -> H+ + Hydrogen sulfide + Ammonium + Pyruvate  (cytosol)
   Genes: WP_073044196.1

10. L methionine S oxide reductase  trdrd, EC 1.8.4.13, 1.8.4.14
   Reduced thioredoxin + L Methionine S oxide -> H2O + L-Methionine + Oxidized thioredoxin  (cytosol)
   Genes: WP_083596360.1

11. L methionine S oxide reductase  H2O2
   Hydrogen peroxide + L-Methionine -> H2O + L Methionine S oxide  (cytosol)
   Genes: WP_083596360.1

Genes: WP_073039923.1, WP_083639305.1, WP_083596708.1, WP_073044660.1, WP_073041364.1, WP_083596360.1, WP_073044196.1

Subsystem: Amino acids and related molecules